# ORGLA04G0177200 targets (part 1 of 5)

Organism: Oryza glaberrima
Source: PlantRegMap
Method: promoter motif matches that lie in conserved elements or pass the FunTFBS conservation filter

Targets with a functional binding site (FunTFBS) (2892):
ORGLA04G0246500, ORGLA03G0160800, ORGLA02G0099500, ORGLA11G0046000, ORGLA06G0280600, ORGLA07G0086900, ORGLA05G0144600, EPlOGLG00000022946, ORGLA04G0183500, ORGLA01G0328700, ORGLA08G0181100, ORGLA11G0145000, ORGLA04G0253300, EPlOGLG00000011326, ORGLA03G0230300, ORGLA03G0294600, ORGLA08G0186800, ORGLA02G0098700, ORGLA08G0156100, EPlOGLG00000033799, ORGLA01G0047800, ORGLA01G0096800, ORGLA01G0267500, ORGLA08G0135300, ORGLA07G0127200,
ORGLA11G0028200, ORGLA06G0168600, ORGLA01G0258000, ORGLA02G0282100, ORGLA01G0171700, ORGLA01G0396500, ORGLA07G0174600, ORGLA02G0017000, EPlOGLG00000011937, ORGLA05G0165000, ORGLA12G0018500, ORGLA06G0018600, ORGLA05G0019300, ORGLA04G0196000, EPlOGLG00000033982, ORGLA02G0246700, ORGLA01G0308500, ORGLA07G0215000, ORGLA06G0101700, ORGLA05G0124000, ORGLA03G0402900, ORGLA04G0111000, ORGLA02G0013800, ORGLA03G0152400, EPlOGLG00000033226,
ORGLA03G0121600, ORGLA01G0332500, ORGLA03G0366100, ORGLA01G0354700, ORGLA06G0012100, ORGLA07G0155000, ORGLA07G0264100, ORGLA05G0045700, ORGLA09G0034500, ORGLA12G0085600, EPlOGLG00000031733, EPlOGLG00000033778, ORGLA09G0099300, ORGLA01G0333800, ORGLA06G0021500, ORGLA03G0405600, ORGLA03G0018300, ORGLA01G0400000, ORGLA02G0029000, ORGLA01G0010500, ORGLA08G0154900, ORGLA03G0393500, ORGLA06G0228300, ORGLA07G0187600, ORGLA02G0021000,
EPlOGLG00000016750, ORGLA05G0009100, ORGLA04G0226000, ORGLA06G0276200, ORGLA06G0011700, ORGLA01G0248900, ORGLA04G0117600, ORGLA07G0022300, ORGLA08G0015200, ORGLA02G0315100, ORGLA08G0183000, ORGLA08G0018500, EPlOGLG00000002859, ORGLA01G0185100, ORGLA06G0222500, ORGLA03G0314400, ORGLA03G0068000, ORGLA01G0155300, ORGLA03G0014900, ORGLA01G0278000, ORGLA08G0111700, ORGLA05G0205100, ORGLA12G0051400, ORGLA02G0325200, ORGLA11G0146900,
ORGLA05G0131800, ORGLA03G0408200, ORGLA05G0171100, ORGLA08G0178700, ORGLA09G0102600, ORGLA03G0136600, ORGLA05G0229000, ORGLA07G0066500, ORGLA12G0048500, ORGLA07G0056900, ORGLA01G0251400, ORGLA12G0165100, EPlOGLG00000019684, ORGLA05G0028800, ORGLA01G0328200, ORGLA06G0088100, EPlOGLG00000015171, ORGLA04G0243900, EPlOGLG00000024435, ORGLA08G0005800, ORGLA05G0051300, EPlOGLG00000034569, ORGLA01G0396400, EPlOGLG00000031506, ORGLA06G0172000,
EPlOGLG00000040982, ORGLA07G0203600, ORGLA07G0000100, ORGLA10G0022300, EPlOGLG00000005464, ORGLA03G0087100, ORGLA10G0116600, ORGLA02G0106600, ORGLA04G0150100, ORGLA07G0244900, ORGLA06G0034100, ORGLA04G0140800, ORGLA02G0179500, ORGLA01G0223500, EPlOGLG00000012784, ORGLA07G0079900, ORGLA03G0265500, EPlOGLG00000021203, ORGLA10G0068500, ORGLA05G0148100, ORGLA06G0042600, ORGLA10G0107000, ORGLA02G0322800, ORGLA09G0097500, EPlOGLG00000008822,
ORGLA05G0166300, EPlOGLG00000008257, ORGLA03G0051700, ORGLA08G0028100, ORGLA01G0285600, ORGLA01G0163000, ORGLA04G0071800, ORGLA06G0096100, ORGLA02G0108600, ORGLA02G0350900, ORGLA03G0159200, ORGLA03G0272100, ORGLA10G0020500, ORGLA08G0058400, ORGLA06G0024200, ORGLA09G0087000, ORGLA02G0083500, EPlOGLG00000019412, ORGLA03G0075100, ORGLA05G0112800, ORGLA02G0190400, ORGLA01G0051500, EPlOGLG00000032185, ORGLA07G0216400, ORGLA02G0334700,
ORGLA11G0041400, ORGLA01G0249000, ORGLA01G0144000, ORGLA09G0048500, ORGLA01G0053100, ORGLA07G0009400, ORGLA01G0097000, ORGLA03G0199600, ORGLA05G0051100, ORGLA03G0060700, ORGLA01G0274900, ORGLA02G0200700, EPlOGLG00000039752, EPlOGLG00000032764, ORGLA07G0115200, ORGLA03G0310100, ORGLA02G0269900, ORGLA03G0323500, ORGLA02G0232200, ORGLA03G0026900, ORGLA02G0257600, ORGLA09G0116400, ORGLA03G0161200, ORGLA01G0296100, ORGLA02G0016800,
EPlOGLG00000026066, EPlOGLG00000001518, ORGLA06G0070200, EPlOGLG00000001992, ORGLA06G0053900, ORGLA06G0042400, ORGLA03G0190600, ORGLA04G0278200, ORGLA10G0006600, EPlOGLG00000016904, ORGLA04G0237200, ORGLA01G0310900, EPlOGLG00000008897, ORGLA05G0139800, ORGLA12G0065600, EPlOGLG00000015163, ORGLA10G0139800, ORGLA12G0002000, ORGLA07G0179500, ORGLA01G0339800, EPlOGLG00000019953, ORGLA01G0384300, ORGLA03G0052900, ORGLA08G0092100, ORGLA03G0072800,
EPlOGLG00000012498, ORGLA10G0105200, EPlOGLG00000039223, ORGLA06G0074900, EPlOGLG00000012930, EPlOGLG00000028022, ORGLA03G0344500, EPlOGLG00000032299, EPlOGLG00000023633, ORGLA07G0266400, ORGLA02G0164100, ORGLA03G0115800, ORGLA06G0154300, ORGLA12G0203700, ORGLA04G0197700, ORGLA04G0090100, ORGLA09G0129300, ORGLA07G0012700, ORGLA10G0150700, ORGLA02G0260400, ORGLA03G0389400, ORGLA03G0100400, ORGLA01G0354000, ORGLA01G0183200, ORGLA07G0210700,
ORGLA09G0092500, ORGLA05G0212000, ORGLA05G0229500, ORGLA03G0389500, ORGLA12G0041900, ORGLA02G0206300, ORGLA04G0113000, ORGLA04G0098800, ORGLA09G0048400, ORGLA04G0112300, ORGLA12G0046700, ORGLA03G0335000, ORGLA01G0060800, ORGLA03G0122100, ORGLA03G0349100, ORGLA03G0289800, EPlOGLG00000008085, EPlOGLG00000030019, ORGLA10G0046400, ORGLA02G0176100, ORGLA06G0134700, ORGLA04G0062300, ORGLA03G0213600, ORGLA10G0032200, ORGLA05G0031600,
ORGLA02G0147200, ORGLA05G0109100, EPlOGLG00000004765, ORGLA05G0237400, EPlOGLG00000038373, EPlOGLG00000015030, ORGLA02G0196100, ORGLA03G0318500, ORGLA05G0049700, ORGLA08G0171100, EPlOGLG00000020459, ORGLA09G0154400, ORGLA10G0124000, ORGLA05G0007700, ORGLA05G0127200, ORGLA01G0222900, ORGLA09G0004000, ORGLA05G0031000, EPlOGLG00000032243, ORGLA03G0312600, ORGLA06G0048500, ORGLA06G0168500, ORGLA05G0245800, ORGLA08G0118800, ORGLA06G0235400,
ORGLA01G0098700, ORGLA07G0042700, ORGLA01G0293400, ORGLA12G0032300, ORGLA01G0083700, EPlOGLG00000020059, EPlOGLG00000029221, ORGLA09G0023500, EPlOGLG00000004716, ORGLA04G0005100, ORGLA03G0096000, ORGLA03G0356500, ORGLA01G0322200, ORGLA03G0293900, ORGLA01G0050600, ORGLA09G0171600, EPlOGLG00000019815, ORGLA11G0009200, ORGLA02G0061800, ORGLA05G0034400, ORGLA03G0212000, ORGLA03G0380900, ORGLA01G0018300, ORGLA07G0215200, ORGLA03G0021000,
ORGLA10G0141100, ORGLA02G0306900, ORGLA05G0154100, EPlOGLG00000007243, ORGLA03G0405900, ORGLA08G0187800, ORGLA05G0114300, ORGLA03G0152100, ORGLA03G0220000, ORGLA08G0143500, ORGLA08G0074600, ORGLA09G0114800, EPlOGLG00000000162, EPlOGLG00000033950, ORGLA03G0002500, ORGLA10G0006700, ORGLA10G0015900, ORGLA04G0239100, ORGLA03G0172500, EPlOGLG00000033020, ORGLA07G0266300, ORGLA05G0140300, EPlOGLG00000003179, ORGLA02G0247200, ORGLA01G0026100,
ORGLA03G0197100, ORGLA04G0085500, ORGLA12G0030200, ORGLA07G0266600, ORGLA09G0110000, ORGLA02G0274500, ORGLA01G0168800, ORGLA06G0119500, ORGLA03G0028700, EPlOGLG00000014954, ORGLA08G0177900, ORGLA03G0064400, ORGLA02G0085600, ORGLA11G0034100, ORGLA09G0171300, ORGLA08G0170800, ORGLA07G0155300, EPlOGLG00000018603, EPlOGLG00000034129, ORGLA01G0387300, ORGLA09G0155500, ORGLA03G0037900, ORGLA03G0142300, ORGLA03G0087800, EPlOGLG00000002111,
ORGLA11G0115700, ORGLA05G0131500, ORGLA05G0134400, ORGLA11G0086900, ORGLA11G0051000, ORGLA01G0211500, EPlOGLG00000004952, ORGLA08G0121100, ORGLA07G0244000, ORGLA10G0141400, ORGLA10G0023700, ORGLA01G0153400, ORGLA05G0175500, ORGLA09G0123000, ORGLA09G0164000, EPlOGLG00000001828, ORGLA02G0227500, ORGLA03G0056600, EPlOGLG00000007052, ORGLA01G0341800, ORGLA05G0010400, ORGLA11G0209200, ORGLA05G0027800, ORGLA03G0166400, EPlOGLG00000032987,
ORGLA12G0047700, ORGLA12G0135600, ORGLA11G0095700, ORGLA09G0001400, EPlOGLG00000027065, ORGLA10G0023800, ORGLA09G0113200, ORGLA08G0001300, ORGLA12G0072100, ORGLA09G0058000, ORGLA10G0042600, ORGLA07G0170100, ORGLA07G0027500, ORGLA11G0175300, ORGLA05G0030700, ORGLA02G0092200, ORGLA12G0081300, EPlOGLG00000004126, ORGLA05G0008500, ORGLA03G0167000, EPlOGLG00000026961, ORGLA03G0327800, EPlOGLG00000039291, ORGLA02G0323200, ORGLA01G0008000,
ORGLA02G0326300, ORGLA02G0090500, ORGLA01G0147700, ORGLA01G0086000, ORGLA07G0223700, ORGLA02G0125200, EPlOGLG00000001508, ORGLA06G0201800, ORGLA03G0227100, ORGLA05G0060400, EPlOGLG00000001993, ORGLA04G0157000, ORGLA06G0175900, ORGLA03G0264800, ORGLA07G0200400, ORGLA03G0352600, ORGLA03G0023100, ORGLA07G0041100, ORGLA05G0226600, ORGLA04G0248200, ORGLA11G0115300, ORGLA11G0212200, ORGLA05G0153600, ORGLA02G0223700, ORGLA01G0165700,
ORGLA09G0114600, ORGLA01G0078800, ORGLA10G0112300, ORGLA12G0018000, ORGLA06G0134000, ORGLA01G0368100, ORGLA06G0027600, ORGLA01G0058300, ORGLA09G0117600, Ogl12g0016G16_8, ORGLA03G0054100, ORGLA02G0305400, EPlOGLG00000012681, ORGLA02G0264500, ORGLA03G0081500, ORGLA03G0259100, EPlOGLG00000019595, ORGLA11G0042400, ORGLA06G0135900, ORGLA03G0413300, ORGLA07G0118500, EPlOGLG00000040656, ORGLA05G0097700, EPlOGLG00000028409, ORGLA01G0285700,
ORGLA12G0008300, ORGLA10G0072700, ORGLA02G0185700, EPlOGLG00000026989, ORGLA01G0055300, ORGLA01G0182900, EPlOGLG00000027637, ORGLA12G0088800, ORGLA02G0224800, EPlOGLG00000004541, ORGLA12G0149600, ORGLA09G0161400, ORGLA05G0243600, ORGLA07G0020100, ORGLA03G0033300, ORGLA08G0126600, ORGLA06G0224200, ORGLA06G0288200, ORGLA03G0304900, ORGLA07G0154400, ORGLA02G0360400, ORGLA07G0196600, ORGLA02G0082900, ORGLA03G0377800, ORGLA07G0208500,
ORGLA04G0114300, ORGLA02G0018600, ORGLA06G0154000, ORGLA06G0167800, ORGLA06G0063100, ORGLA07G0192300, ORGLA09G0054700, ORGLA03G0238400, ORGLA02G0343500, ORGLA06G0228700, ORGLA05G0098700, ORGLA04G0004900, EPlOGLG00000013551, ORGLA03G0085100, ORGLA05G0223700, ORGLA01G0030500, ORGLA04G0079400, ORGLA02G0261800, ORGLA05G0005600, EPlOGLG00000020053, ORGLA02G0337600, ORGLA03G0366000, ORGLA07G0005700, EPlOGLG00000001836, ORGLA03G0212800,
ORGLA01G0122600, ORGLA07G0137500, ORGLA01G0238100, ORGLA09G0154600, ORGLA12G0123100, ORGLA04G0045800, ORGLA01G0173200, ORGLA12G0071900, ORGLA08G0159500, ORGLA10G0110200, ORGLA08G0024200, ORGLA02G0288200, EPlOGLG00000040227, EPlOGLG00000027988, ORGLA11G0135500, ORGLA09G0025000, ORGLA02G0302800, ORGLA06G0036400, ORGLA02G0185300, ORGLA07G0139300, ORGLA01G0308800, ORGLA09G0019000, ORGLA02G0188900, ORGLA09G0093700, ORGLA06G0184500,
EPlOGLG00000008960, ORGLA02G0181000, ORGLA08G0061700, ORGLA01G0266400, ORGLA02G0162200, ORGLA06G0064700, ORGLA07G0008600, ORGLA01G0155100, EPlOGLG00000020375, ORGLA05G0174200, ORGLA07G0033000, ORGLA07G0091100, EPlOGLG00000028176, ORGLA06G0048600, ORGLA07G0215100, ORGLA02G0325100, ORGLA08G0199800, EPlOGLG00000034272, ORGLA03G0017300, EPlOGLG00000032981, EPlOGLG00000016191, ORGLA02G0015900, ORGLA04G0050700, ORGLA12G0141200, ORGLA09G0157500,
ORGLA03G0150300, ORGLA01G0035900, ORGLA01G0065700, ORGLA07G0021800, ORGLA01G0288400, ORGLA01G0281000, ORGLA06G0090000, ORGLA05G0186500, ORGLA10G0035900, EPlOGLG00000019306, ORGLA03G0339200, ORGLA03G0008200, ORGLA05G0021200, ORGLA01G0001600, EPlOGLG00000033951, EPlOGLG00000001664, ORGLA05G0231000, ORGLA03G0150000, EPlOGLG00000020223, ORGLA09G0150200, ORGLA08G0154800, EPlOGLG00000017729, ORGLA05G0213400, ORGLA06G0035600, ORGLA12G0002700,
ORGLA05G0187900, ORGLA10G0072800, ORGLA07G0105400, ORGLA12G0127800, ORGLA12G0121000, EPlOGLG00000021756, ORGLA04G0074800, ORGLA10G0011200, ORGLA02G0308600, ORGLA10G0028400, ORGLA06G0265600, ORGLA11G0049100, ORGLA03G0165200, EPlOGLG00000004437, ORGLA06G0103800, ORGLA03G0230200, ORGLA04G0006500, EPlOGLG00000016703, ORGLA07G0072000, ORGLA05G0206100, EPlOGLG00000016826, ORGLA01G0251900, ORGLA03G0172900, ORGLA02G0094400, EPlOGLG00000001838,
ORGLA11G0043100, ORGLA03G0197200, ORGLA12G0037500, ORGLA07G0113000, ORGLA04G0269800, ORGLA10G0146700, ORGLA08G0018900, ORGLA06G0123700, EPlOGLG00000036174, ORGLA09G0083500, ORGLA05G0015600, ORGLA08G0005300, ORGLA03G0123400, ORGLA05G0206700, ORGLA09G0138400, ORGLA09G0009200, ORGLA06G0018400, ORGLA03G0201600, EPlOGLG00000023983, ORGLA02G0179400, EPlOGLG00000019544, ORGLA02G0336400, ORGLA08G0128600, ORGLA12G0099500, EPlOGLG00000029267,
PFK, ORGLA03G0353400, ORGLA12G0155700, ORGLA03G0007600, ORGLA03G0002400, ORGLA04G0209500, ORGLA03G0320500, ORGLA02G0098100, ORGLA07G0211100, ORGLA12G0045300, EPlOGLG00000032218, ORGLA09G0037200, ORGLA01G0016900, ORGLA01G0071800, ORGLA02G0175000, ORGLA05G0240700, EPlOGLG00000029961, ORGLA09G0116300, EPlOGLG00000024421, ORGLA06G0078300, ORGLA03G0218000, ORGLA04G0133500, EPlOGLG00000032197, ORGLA09G0158200, ORGLA06G0211000,
ORGLA02G0020200, EPlOGLG00000012353, ORGLA04G0085200, EPlOGLG00000039332, ORGLA07G0008500, ORGLA02G0178200, EPlOGLG00000028647, ORGLA06G0144600, EPlOGLG00000023967, ORGLA09G0122100, ORGLA01G0363100, ORGLA03G0035400, ORGLA10G0110300, ORGLA04G0177100, ORGLA08G0165000, ORGLA05G0146200, ORGLA06G0006000, ORGLA06G0064600, ORGLA07G0218700, EPlOGLG00000018529, ORGLA04G0273800, ORGLA01G0156300, ORGLA02G0021100, EPlOGLG00000020230, ORGLA06G0117000,
ORGLA09G0127700, ORGLA01G0388200, EPlOGLG00000037468, ORGLA01G0345200, ORGLA08G0078500, ORGLA03G0322400, ORGLA01G0219000, ORGLA03G0191000, ORGLA03G0077900, EPlOGLG00000016443, ORGLA03G0361000, ORGLA09G0061400, EPlOGLG00000032219, ORGLA11G0134600, ORGLA01G0388800, ORGLA11G0037600, EPlOGLG00000026022, ORGLA11G0038900, EPlOGLG00000034697, ORGLA01G0051400, ORGLA08G0094400, ORGLA05G0066400, ORGLA08G0007000, ORGLA12G0137700, ORGLA06G0294200,
ORGLA04G0219600, ORGLA01G0184200, ORGLA07G0023400, EPlOGLG00000015400, ORGLA06G0145200, EPlOGLG00000031357, ORGLA05G0168600, ORGLA06G0256200, ORGLA08G0021200, ORGLA04G0221600, ORGLA07G0130500, ORGLA03G0070900, ORGLA04G0121800, ORGLA02G0191500, EPlOGLG00000016323, ORGLA03G0328000, ORGLA03G0005900, ORGLA11G0009100, ORGLA09G0121400, ORGLA01G0070300, EPlOGLG00000016796, ORGLA01G0080900, ORGLA05G0046200, EPlOGLG00000018834, ORGLA05G0090100,
EPlOGLG00000033396, ORGLA07G0262900, ORGLA05G0182600, ORGLA07G0137300, ORGLA11G0161300, EPlOGLG00000038133, EPlOGLG00000007603, ORGLA02G0217500, ORGLA02G0263900, ORGLA01G0281100, ORGLA08G0152900, ORGLA03G0287300, EPlOGLG00000003093, ORGLA08G0088200, ORGLA09G0068000, ORGLA02G0284200, ORGLA01G0353000, ORGLA10G0016000, ORGLA06G0040100, ORGLA03G0160700, EPlOGLG00000002052, ORGLA04G0075900, ORGLA07G0167500, ORGLA06G0183300, EPlOGLG00000012340,
ORGLA05G0191800, ORGLA01G0155800, EPlOGLG00000009553, ORGLA03G0202100, ORGLA03G0029900, ORGLA08G0189800, ORGLA07G0266100, ORGLA06G0128300, EPlOGLG00000016910, ORGLA01G0187600, ORGLA07G0171400, EPlOGLG00000034030, ORGLA01G0307000, ORGLA05G0039500, ORGLA06G0204800, ORGLA08G0219600, ORGLA08G0053100, ORGLA06G0155600, ORGLA01G0214000, ORGLA02G0126800, ORGLA08G0014700, ORGLA02G0095000, ORGLA07G0164500, ORGLA02G0334500, ORGLA03G0343800,
ORGLA12G0015200, ORGLA07G0019600, ORGLA03G0307000, ORGLA04G0257200, EPlOGLG00000030473, ORGLA01G0357600, ORGLA02G0169000, ORGLA03G0407400, EPlOGLG00000029429, ORGLA11G0081000, ORGLA02G0285200, ORGLA06G0295600, EPlOGLG00000018606, ORGLA01G0352200, EPlOGLG00000002471, ORGLA02G0236600, ORGLA02G0263000, ORGLA02G0245200, ORGLA04G0202200, ORGLA04G0037200, ORGLA06G0277800, ORGLA03G0227400, ORGLA01G0038500, EPlOGLG00000007789, ORGLA12G0024500,
ORGLA11G0068800, ORGLA03G0015800, EPlOGLG00000035351, ORGLA08G0104400, ORGLA02G0300400, ORGLA08G0155600, ORGLA02G0024000, ORGLA06G0134200, ORGLA01G0099800, ORGLA01G0334200, ORGLA05G0132300, ORGLA11G0165300, ORGLA04G0062200, ORGLA05G0113300, ORGLA03G0126500, ORGLA05G0164700, EPlOGLG00000035875, ORGLA01G0370800, ORGLA04G0238800, ORGLA06G0238500, ORGLA12G0163900, EPlOGLG00000025427, ORGLA06G0211300, EPlOGLG00000039565, ORGLA03G0055500,
ORGLA05G0205000, ORGLA09G0126200, ORGLA01G0008300, ORGLA02G0182300, ORGLA12G0140100, ORGLA01G0259100, ORGLA09G0122800, EPlOGLG00000015759, ORGLA01G0245200, ORGLA06G0226700, ORGLA01G0386800, ORGLA05G0111500, ORGLA02G0267700, ORGLA03G0354300, ORGLA11G0108100, ORGLA01G0112000, ORGLA05G0186900, ORGLA06G0062000, EPlOGLG00000012424, ORGLA04G0145700, ORGLA02G0347800, EPlOGLG00000012977, ORGLA01G0218100, ORGLA11G0044700, ORGLA06G0188400,
EPlOGLG00000001945, ORGLA06G0175600, EPlOGLG00000019699, ORGLA01G0044500, ORGLA05G0190900, ORGLA04G0138800, ORGLA04G0035400, ORGLA06G0023500, ORGLA01G0284100, ORGLA04G0102900, ORGLA06G0145400, EPlOGLG00000013423, ORGLA12G0138600, EPlOGLG00000019933, ORGLA01G0180600, ORGLA02G0298900, EPlOGLG00000001888, ORGLA05G0002500, ORGLA02G0244900, ORGLA03G0009700, ORGLA07G0162400, ORGLA05G0129800, ORGLA03G0380200, ORGLA09G0013800, ORGLA11G0037000,
EPlOGLG00000031819, EPlOGLG00000037539, ORGLA04G0046300, EPlOGLG00000003009, ORGLA04G0137300, ORGLA06G0054200, ORGLA11G0053300, ORGLA04G0185300, ORGLA06G0228100, ORGLA06G0277300, ORGLA01G0266100, EPlOGLG00000018238, ORGLA01G0095200, ORGLA03G0381100, ORGLA03G0225100, ORGLA03G0083600, ORGLA06G0059900, ORGLA08G0075700, ORGLA05G0058000, ORGLA02G0288700, ORGLA11G0099800, ORGLA04G0225700, ORGLA08G0165500, ORGLA02G0149500, ORGLA06G0076000,
ORGLA10G0140700, ORGLA02G0171500, ORGLA07G0059900, EPlOGLG00000021919, ORGLA01G0230300, ORGLA04G0172400, ORGLA11G0067700, ORGLA02G0324200, ORGLA02G0194300, ORGLA09G0108000, ORGLA07G0228600, ORGLA02G0360600, EPlOGLG00000020094, ORGLA01G0279200, ORGLA02G0259500, EPlOGLG00000032056, ORGLA01G0085600, ORGLA07G0051400, ORGLA02G0214300, ORGLA07G0238400, ORGLA09G0040300, EPlOGLG00000003114, ORGLA07G0056500, ORGLA01G0042200, ORGLA02G0017800,
ORGLA07G0099300, ORGLA06G0041800, ORGLA08G0018600, ORGLA03G0369500, ORGLA03G0223400, ORGLA03G0354000, ORGLA07G0125900, EPlOGLG00000020054, ORGLA08G0227400, ORGLA04G0238300, ORGLA12G0080900, ORGLA05G0113600, ORGLA07G0167400, ORGLA03G0176900, EPlOGLG00000014192, ORGLA04G0273900, ORGLA06G0042800, ORGLA05G0047800, ORGLA07G0215800, ORGLA04G0182700, ORGLA08G0058300, ORGLA01G0220700, ORGLA03G0046800, ORGLA08G0189500, ORGLA09G0152500,
ORGLA03G0307600, ORGLA04G0225100, ORGLA02G0175100, ORGLA08G0089500, ORGLA02G0180400, ORGLA03G0314700, ORGLA09G0124200, ORGLA10G0088500, ORGLA10G0081500, EPlOGLG00000001240, ORGLA01G0244300, ORGLA04G0072300, ORGLA05G0170800, EPlOGLG00000025271, ORGLA01G0024900, ORGLA01G0293500, EPlOGLG00000018838, ORGLA06G0234000, ORGLA03G0280200, ORGLA06G0056600, ORGLA01G0037200, ORGLA06G0165600, ORGLA09G0065800, ORGLA03G0374300, ORGLA12G0184000,
ORGLA05G0180900, ORGLA07G0038700, EPlOGLG00000018817, ORGLA04G0170800, ORGLA12G0013200, ORGLA01G0222400, ORGLA06G0075900, EPlOGLG00000040029, ORGLA06G0123100, ORGLA08G0152700, ORGLA12G0012000, ORGLA03G0367700, EPlOGLG00000019641, ORGLA05G0037000, ORGLA03G0407500, ORGLA11G0045400, EPlOGLG00000016424, ORGLA05G0007100, ORGLA04G0093100, ORGLA03G0412400, ORGLA03G0303000, ORGLA06G0010200, ORGLA04G0226600, ORGLA02G0028200, ORGLA03G0239800,
ORGLA03G0071000, EPlOGLG00000000154, ORGLA09G0109900, EPlOGLG00000016461, ORGLA06G0082900, ORGLA11G0011700, ORGLA05G0169900, ORGLA08G0020300, ORGLA02G0059200, ORGLA01G0046700, ORGLA04G0074400, ORGLA01G0207400, ORGLA02G0267300, ORGLA11G0188200, ORGLA12G0031500, ORGLA02G0295100, ORGLA07G0264700, ORGLA09G0116800, ORGLA09G0091100, ORGLA01G0375100, ORGLA04G0167600, ORGLA05G0211200, ORGLA12G0152800, ORGLA02G0025100, EPlOGLG00000011348,
ORGLA04G0124200, ORGLA01G0017600, ORGLA11G0046100, ORGLA04G0135300, ORGLA05G0038800, ORGLA09G0098000, ORGLA03G0014200, EPlOGLG00000019071, ORGLA08G0170900, ORGLA09G0057600, ORGLA05G0142400, ORGLA12G0188700, ORGLA02G0156800, ORGLA08G0161700, ORGLA02G0008900, ORGLA04G0115700, ORGLA08G0072700, ORGLA03G0142200, ORGLA03G0333600, ORGLA04G0218300, ORGLA03G0042000, ORGLA10G0113700, ORGLA03G0053600, ORGLA02G0315200, ORGLA07G0222800,
ORGLA04G0202900, ORGLA03G0200900, ORGLA02G0223300, ORGLA08G0022500, ORGLA05G0136000, EPlOGLG00000039568, ORGLA03G0165600, EPlOGLG00000019967, ORGLA05G0166900, ORGLA04G0220000, ORGLA02G0287500, ORGLA07G0251400, ORGLA03G0253800, EPlOGLG00000011524, ORGLA09G0027100, ORGLA06G0195500, ORGLA02G0118500, ORGLA02G0211500, ORGLA02G0335800, ORGLA02G0137900, ORGLA04G0124600, ORGLA03G0382400, ORGLA03G0223200, ORGLA03G0328200, ORGLA11G0094000,
ORGLA05G0208300, ORGLA03G0119800, ORGLA01G0181500, ORGLA08G0157900, EPlOGLG00000012971, ORGLA03G0239400, ORGLA07G0179300, ORGLA01G0217700, ORGLA05G0012800, ORGLA08G0037800, ORGLA06G0049700, ORGLA07G0179200, ORGLA03G0167200, ORGLA05G0030400, ORGLA01G0091300, EPlOGLG00000041022, ORGLA07G0161500, ORGLA06G0229100, ORGLA07G0218100, ORGLA09G0116200, EPlOGLG00000023790, ORGLA02G0200000, ORGLA08G0195500, EPlOGLG00000033431, ORGLA01G0052900,
ORGLA03G0328600, EPlOGLG00000017773, ORGLA07G0208200, ORGLA06G0064900, ORGLA03G0276600, ORGLA02G0127100, ORGLA04G0069000, ORGLA02G0184300, EPlOGLG00000032305, ORGLA09G0067500, ORGLA02G0174100, ORGLA03G0028400, ORGLA12G0152700, ORGLA06G0033100, ORGLA01G0224800, ORGLA12G0054000, ORGLA05G0165200, ORGLA05G0035100, ORGLA02G0336600, ORGLA08G0091200, EPlOGLG00000004941, ORGLA07G0044200, ORGLA04G0047300, ORGLA11G0126300, ORGLA02G0156700,
ORGLA04G0004200, ORGLA04G0209600, EPlOGLG00000040973, ORGLA02G0114700, ORGLA02G0305700, ORGLA09G0095000, ORGLA03G0096700, ORGLA03G0410000, ORGLA07G0048000, ORGLA05G0029200, ORGLA03G0086000, ORGLA04G0223800, ORGLA07G0066800, EPlOGLG00000025477, ORGLA01G0356300, ORGLA05G0151100, ORGLA08G0138700, ORGLA04G0031700, ORGLA06G0146000, ORGLA07G0125600, EPlOGLG00000027979, ORGLA05G0030900, ORGLA05G0130900, ORGLA03G0331200, ORGLA03G0293700,
EPlOGLG00000039566, ORGLA01G0409100, ORGLA06G0158000, ORGLA07G0086600, ORGLA05G0083900, EPlOGLG00000026814, ORGLA11G0041900, ORGLA07G0056000, ORGLA03G0053000, ORGLA10G0005500, EPlOGLG00000034064, ORGLA03G0046200, ORGLA01G0043100, ORGLA03G0310200, EPlOGLG00000014937, ORGLA09G0122400, ORGLA08G0122300, ORGLA06G0280000, ORGLA03G0307800, ORGLA07G0206500, ORGLA08G0189300, ORGLA09G0135300, ORGLA02G0301900, ORGLA09G0161000, ORGLA06G0265300,
ORGLA06G0264700, ORGLA02G0134400, EPlOGLG00000017019, ORGLA08G0211800, EPlOGLG00000025449, EPlOGLG00000009655, ORGLA02G0166700, ORGLA03G0175600, ORGLA02G0123200, ORGLA12G0006400, ORGLA02G0300200, ORGLA03G0180900, ORGLA06G0040700, EPlOGLG00000019893, ORGLA01G0021600, EPlOGLG00000034379, EPlOGLG00000030799, ORGLA03G0250400, ORGLA05G0201300, ORGLA08G0032000, ORGLA06G0278800, ORGLA01G0308000, ORGLA07G0106100, ORGLA09G0095900, ORGLA09G0143900,
ORGLA05G0153700, ORGLA03G0002100, ORGLA02G0080200, ORGLA07G0163500, ORGLA09G0078100, ORGLA03G0336600, ORGLA01G0054500, ORGLA01G0040400, ORGLA06G0075500, ORGLA01G0286000, EPlOGLG00000025791, ORGLA06G0085300, ORGLA06G0183800, EPlOGLG00000012026, ORGLA02G0029700, ORGLA07G0134300, ORGLA01G0122000, ORGLA05G0126300, ORGLA12G0192100, ORGLA04G0152500, ORGLA02G0244400, EPlOGLG00000034462, EPlOGLG00000018801, ORGLA10G0011900, ORGLA07G0184800,
ORGLA05G0017800, EPlOGLG00000031077, ORGLA05G0015300, ORGLA07G0259900, ORGLA11G0002700, ORGLA02G0011000, ORGLA12G0196400, ORGLA03G0096800, ORGLA06G0135800, ORGLA02G0239100, ORGLA02G0098000, ORGLA01G0086100, EPlOGLG00000014936, EPlOGLG00000015007, ORGLA02G0041000, EPlOGLG00000021258, EPlOGLG00000026082, EPlOGLG00000024591, ORGLA02G0163300, ORGLA03G0267800, EPlOGLG00000004367, EPlOGLG00000031378, ORGLA03G0023000, ORGLA06G0118300, ORGLA04G0103000,
ORGLA11G0215600, ORGLA02G0047100, ORGLA06G0080600, ORGLA01G0062400, ORGLA02G0012200, EPlOGLG00000013972, ORGLA05G0166600, ORGLA10G0136100, ORGLA03G0159900, ORGLA06G0175800, ORGLA03G0151500, EPlOGLG00000031688, ORGLA10G0144900, ORGLA04G0038800, ORGLA04G0087000, ORGLA07G0044500, ORGLA09G0143700, ORGLA02G0056600, EPlOGLG00000002585, EPlOGLG00000026739, ORGLA08G0063300, ORGLA01G0062900, ORGLA11G0037700, ORGLA02G0021400, ORGLA08G0186600,
ORGLA06G0053400, ORGLA09G0016200, ORGLA05G0122900, EPlOGLG00000029539, ORGLA07G0193800, ORGLA04G0108800, ORGLA01G0095900, ORGLA06G0068000, ORGLA02G0120800, EPlOGLG00000008982, ORGLA01G0027000, ORGLA07G0262800, ORGLA01G0073800, ORGLA12G0157400, ORGLA12G0011900, ORGLA06G0128000, ORGLA03G0010700, ORGLA07G0194000, ORGLA04G0221700, ORGLA08G0039400, ORGLA02G0192400, ORGLA04G0033800, ORGLA06G0184800, ORGLA08G0054300, ORGLA01G0181300,
EPlOGLG00000007093, ORGLA04G0236200, ORGLA05G0112300, ORGLA03G0110100, ORGLA01G0385300, EPlOGLG00000027858, ORGLA11G0164700, ORGLA02G0016200, ORGLA06G0036300, EPlOGLG00000031653, ORGLA03G0379700, EPlOGLG00000033604, ORGLA02G0341000, EPlOGLG00000016582, ORGLA01G0353500, ORGLA02G0284400, ORGLA06G0145600, ORGLA07G0174400, ORGLA07G0024800, ORGLA01G0004300, ORGLA07G0175100, ORGLA10G0052300, EPlOGLG00000002116, ORGLA03G0360400, ORGLA07G0001100,
ORGLA05G0219700, ORGLA04G0199700, ORGLA05G0054800, ORGLA01G0395700, ORGLA02G0171900, ORGLA06G0049600, ORGLA06G0220700, ORGLA01G0285800, ORGLA03G0030000, ORGLA05G0195900, ORGLA09G0111300, ORGLA01G0121800, EPlOGLG00000024847, ORGLA02G0013000, ORGLA05G0105500, ORGLA01G0088800, ORGLA08G0118900, ORGLA06G0181400, ORGLA01G0127100, ORGLA06G0047600, EPlOGLG00000028608, ORGLA09G0130100, ORGLA04G0245300, ORGLA07G0054600, ORGLA02G0252900,
EPlOGLG00000030791, ORGLA10G0101800, EPlOGLG00000023476, EPlOGLG00000023992, ORGLA09G0134400, ORGLA07G0059000, EPlOGLG00000018482, ORGLA03G0297700, ORGLA01G0260800, ORGLA06G0020400, ORGLA12G0148900, ORGLA12G0045900, EPlOGLG00000020226, ORGLA02G0041100, ORGLA11G0002600, ORGLA09G0060900, ORGLA11G0052800, ORGLA02G0254700, ORGLA05G0178900, EPlOGLG00000034592, ORGLA03G0267600, EPlOGLG00000035980, ORGLA11G0036500, EPlOGLG00000019996, ORGLA07G0231900,
ORGLA09G0132100, ORGLA12G0077500, EPlOGLG00000001913, ORGLA03G0032900, ORGLA07G0191500, ORGLA05G0116000, ORGLA05G0072000, ORGLA05G0194800, EPlOGLG00000036817, ORGLA08G0073000, EPlOGLG00000014610, EPlOGLG00000001668, ORGLA09G0131600, ORGLA02G0093000, ORGLA02G0275000, EPlOGLG00000039669, ORGLA02G0022400, EPlOGLG00000034256, ORGLA07G0160100, ORGLA03G0276200, ORGLA02G0200500, ORGLA05G0087100, ORGLA05G0154600, ORGLA03G0081000, ORGLA05G0139600,
EPlOGLG00000039284, EPlOGLG00000020074, ORGLA12G0039000, ORGLA01G0387900, ORGLA12G0155000, ORGLA02G0318500, ORGLA10G0149100, ORGLA03G0376900, ORGLA12G0165800, EPlOGLG00000024447, ORGLA07G0042900, ORGLA05G0046000, ORGLA08G0115100, ORGLA08G0225700, EPlOGLG00000006568, ORGLA01G0087100, ORGLA04G0231300, ORGLA08G0081600, ORGLA05G0163500, ORGLA12G0036500, ORGLA04G0247300, EPlOGLG00000035037, ORGLA08G0030500, ORGLA06G0220000, ORGLA05G0097200,
ORGLA03G0046600, ORGLA01G0351500, ORGLA12G0196700, ORGLA06G0038300, ORGLA03G0332100, ORGLA05G0008700, ORGLA12G0061000, ORGLA06G0171700, ORGLA03G0106400, EPlOGLG00000034063, ORGLA08G0012400, ORGLA11G0073300, EPlOGLG00000026349, ORGLA03G0155200, ORGLA01G0194700, EPlOGLG00000026319, ORGLA03G0270900, EPlOGLG00000032156, ORGLA11G0213700, EPlOGLG00000016600, EPlOGLG00000040816, ORGLA11G0028100, EPlOGLG00000033469, ORGLA03G0384900, ORGLA02G0030500,
ORGLA08G0006700, ORGLA09G0083800, ORGLA03G0305900, ORGLA02G0276100, ORGLA05G0127800, ORGLA03G0306800, EPlOGLG00000007410, ORGLA12G0034500, EPlOGLG00000012913, ORGLA08G0003600, ORGLA08G0184600, ORGLA11G0118200, ORGLA03G0027100, ORGLA11G0008400, ORGLA04G0163700, EPlOGLG00000034123, ORGLA05G0128700, ORGLA01G0379400, ORGLA03G0181500, ORGLA03G0210800, EPlOGLG00000003868, ORGLA02G0248700, ORGLA09G0157700, ORGLA01G0146300, ORGLA03G0036000,
ORGLA01G0125500, ORGLA03G0014100, ORGLA10G0142000, EPlOGLG00000004184, ORGLA07G0037600, ORGLA09G0154100, EPlOGLG00000031411, ORGLA09G0006600, ORGLA02G0022800, ORGLA04G0100500, ORGLA01G0239300, EPlOGLG00000009093, ORGLA04G0100900, ORGLA03G0187300, ORGLA12G0141300, ORGLA08G0159300, ORGLA05G0127300, ORGLA06G0200300, ORGLA03G0252000, ORGLA03G0375200, EPlOGLG00000004339, ORGLA04G0101100, ORGLA03G0288800, ORGLA03G0012100, EPlOGLG00000041041,
ORGLA02G0035600, ORGLA03G0389800, ORGLA12G0115500, EPlOGLG00000039646, ORGLA01G0180000, ORGLA01G0262600, EPlOGLG00000025457, ORGLA08G0001900, ORGLA01G0013600, ORGLA01G0000500, ORGLA02G0324300, ORGLA10G0083100, ORGLA03G0054800, ORGLA12G0120700, ORGLA04G0021800, EPlOGLG00000021076, ORGLA06G0006300, ORGLA06G0154700, EPlOGLG00000034079, EPlOGLG00000018444, ORGLA07G0099600, ORGLA11G0090500, ORGLA05G0031200, EPlOGLG00000016736, ORGLA07G0182100,
ORGLA10G0103200, ORGLA02G0128600, ORGLA06G0058600, ORGLA12G0144100, ORGLA02G0036300, ORGLA09G0022400, ORGLA10G0130100, ORGLA03G0047000, ORGLA03G0299300, ORGLA05G0054000, ORGLA05G0216600, ORGLA07G0215300, ORGLA01G0391100, EPlOGLG00000017961, ORGLA04G0067600, ORGLA03G0242700, ORGLA05G0219500, ORGLA08G0134100, ORGLA10G0118900, ORGLA09G0095600, EPlOGLG00000038158, ORGLA03G0349800, ORGLA05G0164000, ORGLA11G0139000, ORGLA02G0277300,
TOP6A, ORGLA03G0108700, EPlOGLG00000031495, EPlOGLG00000038030, EPlOGLG00000005102, ORGLA10G0024700, ORGLA01G0248100, ORGLA07G0060300, ORGLA03G0143600, ORGLA07G0198900, ORGLA01G0349500, ORGLA12G0181900, ORGLA07G0168900, ORGLA09G0102700, ORGLA10G0103600, ORGLA03G0072000, ORGLA01G0379500, ORGLA02G0203700, EPlOGLG00000036147, ORGLA03G0282100, ORGLA07G0050000, ORGLA06G0217300, ORGLA01G0346800, EPlOGLG00000022740, ORGLA07G0035400,
ORGLA03G0163400, ORGLA02G0168900, ORGLA03G0071900, ORGLA04G0226900, ORGLA11G0089400, ORGLA03G0137800, ORGLA01G0273800, ORGLA07G0039900, ORGLA07G0006000, ORGLA01G0290200, ORGLA04G0080900, ORGLA03G0313100, EPlOGLG00000023990, ORGLA04G0263500, ORGLA07G0032600, ORGLA03G0108100, ORGLA05G0234400, ORGLA01G0069800, ORGLA11G0145200, ORGLA03G0075000, ORGLA07G0185300, ORGLA01G0129400, ORGLA03G0239900, ORGLA04G0216900, ORGLA02G0005100,
ORGLA02G0010400, ORGLA02G0001200, EPlOGLG00000017168, ORGLA04G0099300, ORGLA04G0052900, ORGLA09G0014600, Ogl11g0018M24_2, ORGLA07G0208600, EPlOGLG00000019973, ORGLA12G0146000, ORGLA05G0012100, ORGLA06G0177400, EPlOGLG00000033844, ORGLA04G0130300, ORGLA03G0006700, ORGLA07G0217200, ORGLA03G0219200, ORGLA06G0209100, EPlOGLG00000024163, ORGLA01G0325100, ORGLA01G0154800, EPlOGLG00000025468, ORGLA05G0020400, ORGLA02G0326500, ORGLA06G0227800,
ORGLA04G0251700, EPlOGLG00000020523, ORGLA02G0322600, ORGLA02G0200400, ORGLA07G0160700, ORGLA11G0031900, ORGLA05G0016600, EPlOGLG00000029974, ORGLA01G0022700, ORGLA05G0032100, ORGLA07G0243400, ORGLA10G0143900, ORGLA03G0027300, ORGLA03G0313300, ORGLA09G0095300, EPlOGLG00000014926, ORGLA07G0189900, ORGLA02G0160800, ORGLA09G0095700, ORGLA08G0216000, ORGLA03G0212500, ORGLA08G0067400, EPlOGLG00000036893, ORGLA07G0141300, ORGLA01G0364300,
ORGLA04G0039400, ORGLA12G0181000, ORGLA09G0144500, EPlOGLG00000032234, ORGLA07G0008400, ORGLA11G0068900, EPlOGLG00000021343, ORGLA02G0023400, ORGLA09G0158000, EPlOGLG00000005942, ORGLA07G0178600, ORGLA03G0193800, EPlOGLG00000034401, ORGLA06G0284200, ORGLA03G0349700, ORGLA08G0146700, EPlOGLG00000001928, ORGLA12G0084000, ORGLA12G0057100, ORGLA02G0117300, ORGLA06G0013700, EPlOGLG00000003920, EPlOGLG00000007614, ORGLA09G0074000, ORGLA02G0305500
